Cytoskeleton organisation > microtubular network > microtubule Tubulin heterodimer formation > Augmin gamma-Tubulin Ring Complex recruiting complex > accessory component EDE1
Arabidopsis thaliana, MapMan bin assignment (MapMan store resource 532)

Identifier: 20.1.2.2.9
Parent bin: Cytoskeleton organisation > microtubular network > microtubule Tubulin heterodimer formation > Augmin gamma-Tubulin Ring Complex recruiting complex

Genes assigned to this bin (2):
- EDE1 (ENDOSPERM DEFECTIVE protein (DUF566))
- QWRF6 (QWRF motif protein (DUF566))
